Organism: Oryza brachyantha
Source: MapMan bin assignment (PLAZA 5.0)

Carbon-carbon lyase (2):
OB01G41290 OB08G26040

Carbon-oxygen lyase (11):
LOC102702497, LOC102719147, OB0067G10010, OB0067G10050, OB0067G10070, OB01G34770, OB01G45260, OB02G26360, OB03G27650, OB03G27680, OB06G12180

Carbon-nitrogen lyase (16):
- LOC102700575 (protein STRICTOSIDINE SYNTHASE-LIKE 10)
- LOC102702481 (protein STRICTOSIDINE SYNTHASE-LIKE 10-like)
- LOC102706956 (protein STRICTOSIDINE SYNTHASE-LIKE 4-like)
- LOC102707986 (protein STRICTOSIDINE SYNTHASE-LIKE 10-like)
- LOC102722194 (protein STRICTOSIDINE SYNTHASE-LIKE 13)
- OB01G36810
- OB03G41330
- OB03G44810
- OB07G23560
- OB07G23570
- OB07G27550
- OB09G15440
- OB09G15450
- OB10G24470
- OB11G12120
- OB12G12590

Carbon-sulfur lyase (2):
OB05G15710, OB06G11830

MapMan bin: Enzyme classification > EC_4 lyases
Identifier: 50.4
Parent bin: Enzyme classification
Child terms with annotated genes: Enzyme classification > EC_4 lyases > EC_4.1 carbon-carbon lyase (2); Enzyme classification > EC_4 lyases > EC_4.2 carbon-oxygen lyase (11); Enzyme classification > EC_4 lyases > EC_4.3 carbon-nitrogen lyase (16); Enzyme classification > EC_4 lyases > EC_4.4 carbon-sulfur lyase (2)
